Ubiquinone and other terpenoid-quinone biosynthesis - Sporosarcina ureilytica
KEGG pathway surl00130
Organism: Sporosarcina ureilytica (Prokaryotes > Bacteria > Bacilli > Sporosarcina)
Genes are placed on KEGG's reference pathway by orthology. The organism may not use every step.
Class: Metabolism > Metabolism of cofactors and vitamins

[Menaquinone biosynthesis, chorismate (+ polyprenyl-PP) => menaquinol (module M00116, partly present)]
Step 1: Chorismate <=> Isochorismate (R01717, EC 5.4.4.2). Catalysed by menaquinone-specific isochorismate synthase: BI350_05310.
Step 2: Isochorismate => 2-Succinyl-5-enolpyruvyl-6-hydroxy-3-cyclohexene-1-carboxylate. Isochorismate + 2-Oxoglutarate <=> 2-Succinyl-5-enolpyruvyl-6-hydroxy-3-cyclohexene-1-carboxylate + CO2 (R08165, EC 2.2.1.9). Catalysed by 2-succinyl-5-enolpyruvyl-6-hydroxy-3-cyclohexene-1-carboxylate synthase: BI350_05315.
Step 3: 2-Succinyl-5-enolpyruvyl-6-hydroxy-3-cyclohexene-1-carboxylate => (1R,6R)-6-Hydroxy-2-succinylcyclohexa-2,4-diene-1-carboxylate. 2-Succinyl-5-enolpyruvyl-6-hydroxy-3-cyclohexene-1-carboxylate <=> (1R,6R)-6-Hydroxy-2-succinylcyclohexa-2,4-diene-1-carboxylate + Pyruvate (R08166, EC 4.2.99.20). Catalysed by 2-succinyl-6-hydroxy-2,4-cyclohexadiene-1-carboxylate synthase: BI350_05320.
Step 4: (1R,6R)-6-Hydroxy-2-succinylcyclohexa-2,4-diene-1-carboxylate => 2-Succinylbenzoate. 2-Succinylbenzoate + H2O <=> (1R,6R)-6-Hydroxy-2-succinylcyclohexa-2,4-diene-1-carboxylate (R04031, EC 4.2.1.113). Catalysed by o-succinylbenzoate synthase: BI350_05335, BI350_07905.
Step 5: 2-Succinylbenzoate => 2-Succinylbenzoyl-CoA. ATP + 2-Succinylbenzoate + CoA <=> AMP + Diphosphate + 2-Succinylbenzoyl-CoA (R04030, EC 6.2.1.26). Catalysed by o-succinylbenzoate---CoA ligase: BI350_05330.
Step 6: 2-Succinylbenzoyl-CoA <=> 1,4-Dihydroxy-2-naphthoyl-CoA. 2-Succinylbenzoyl-CoA <=> 1,4-Dihydroxy-2-naphthoyl-CoA + H2O (R07263, EC 4.1.3.36). Catalysed by naphthoate synthase: BI350_05325.
Step 7: 1,4-Dihydroxy-2-naphthoyl-CoA => 1,4-Dihydroxy-2-naphthoate. Reaction R07262. No gene is listed for this step.
Step 8: 1,4-Dihydroxy-2-naphthoate + all-trans-Polyprenyl diphosphate => Demethylmenaquinol. all-trans-Polyprenyl diphosphate + 1,4-Dihydroxy-2-naphthoate <=> Demethylmenaquinol + Diphosphate + CO2 (R10757, EC 2.5.1.74). Catalysed by 1,4-dihydroxy-2-naphthoate polyprenyltransferase: BI350_05305.
Step 9: Demethylmenaquinol => Menaquinol. Demethylmenaquinol + S-Adenosyl-L-methionine <=> Menaquinol + S-Adenosyl-L-homocysteine (R09736, EC 2.1.1.163). Catalysed by demethylmenaquinone methyltransferase / 2-methoxy-6-polyprenyl-1,4-benzoquinol methylase: BI350_11330.

[Further reactions]
- 2-Methoxy-6-all-trans-polyprenyl-1,4-benzoquinol => 5-Methoxy-2-methyl-3-(all-trans-polyprenyl)benzene-1,4-diol. S-Adenosyl-L-methionine + 2-Methoxy-6-all-trans-polyprenyl-1,4-benzoquinol <=> S-Adenosyl-L-homocysteine + 5-Methoxy-2-methyl-3-(all-trans-polyprenyl)benzene-1,4-diol (R09737, EC 2.1.1.201). Catalysed by demethylmenaquinone methyltransferase / 2-methoxy-6-polyprenyl-1,4-benzoquinol methylase: BI350_11330.
- Phylloquinone => Phylloquinol. Phylloquinone + NADH + H+ <=> Phylloquinol + NAD+ (R03816, EC 1.6.5.2). Catalysed by NAD(P)H dehydrogenase (quinone): BI350_01875, BI350_02500.
- Menaquinone => Menaquinol. Menaquinone + H+ + NADH <=> Menaquinol + NAD+ (R02964, EC 1.6.5.2). Catalysed by NAD(P)H dehydrogenase (quinone): BI350_01875, BI350_02500.
- 2-Polyprenyl-6-methoxy-1,4-benzoquinone + S-Adenosyl-L-methionine <=> 2-Polyprenyl-3-methyl-6-methoxy-1,4-benzoquinone + S-Adenosyl-L-homocysteine (R08774). Catalysed by demethylmenaquinone methyltransferase / 2-methoxy-6-polyprenyl-1,4-benzoquinol methylase: BI350_11330.
